Pathway: Breast cancer - Panthera tigris altaica (Amur tiger)
KEGG pathway ptg05224
Organism: Panthera tigris altaica (Amur tiger) (Eukaryotes > Animals > Mammals > Carnivora)
The steps and any description are KEGG's general ones. This genome's genes are matched to them by orthology.
Class: Human Diseases > Cancer: specific types

Breast cancer is the leading cause of cancer death among women worldwide. The vast majority of breast cancers are carcinomas that originate from cells lining the milk-forming ducts of the mammary gland. The molecular subtypes of breast cancer, which are based on the presence or absence of hormone receptors (estrogen and progesterone subtypes) and human epidermal growth factor receptor-2 (HER2), include: hormone receptor positive and HER2 negative (luminal A subtype), hormone receptor positive and HER2 positive (luminal B subtype), hormone receptor negative and HER2 positive (HER2 positive), and hormone receptor negative and HER2 negative (basal-like or triple-negative breast cancers (TNBCs)). Hormone receptor positive breast cancers are largely driven by the estrogen/ER pathway. In HER2 positive breast tumours, HER2 activates the PI3K/AKT and the RAS/RAF/MAPK pathways, and stimulate cell growth, survival and differentiation. In patients suffering from TNBC, the deregulation of various signalling pathways (Notch and Wnt/beta-catenin), EGFR protein have been confirmed. In the case of breast cancer only 8% of all cancers are hereditary, a phenomenon linked to genetic changes in BRCA1 or BRCA2. Somatic mutations in only three genes (TP53, PIK3CA and GATA3) occurred at >10% incidence across all breast cancers.

[Interactions and regulation (reference wiring, genes placed by orthology)]
* Key: -> activation, -| inhibition, => induced expression, =| repressed expression, --- binding, -+- dissociation, ..> indirect effect, -/- lost interaction, ... state change.
* Estradiol-17beta --- the complex of NCOA1/NCOA3 + FOS/JUN/SP1 + ESR1/ESR2
* ESR1/ESR2 => CCND1; MYC
* Estradiol-17beta --- ESR1/ESR2
* Progesterone --- PGR
* Estradiol-17beta --- the complex of NCOA1/NCOA3 + ESR1/ESR2
* Progesterone --- the complex of PGR + NCOA1/NCOA3
* FGF1 group (FGF1, FGF2, FGF9, FGF5, FGF22, FGF18, FGF8, FGF7, FGF17, FGF20, FGF10, FGF6, FGF19, FGF21, FGF23) -> FGFR1
* FGFR1 -> SHC1 group (SHC1, SHC2, SHC3, SHC4); PIK3CD group (PIK3CD, PIK3CA, PIK3CB, PIK3R3, PIK3R1, PIK3R2)
* SHC1 group -> GRB2
* GRB2 -> SOS1/SOS2
* SOS1/SOS2 -> HRAS/KRAS/NRAS
* HRAS/KRAS/NRAS -> ARAF/BRAF/RAF1
* ARAF/BRAF/RAF1 -> MAP2K1/MAP2K2 (phosphorylation)
* MAP2K1/MAP2K2 -> MAPK1/MAPK3 (phosphorylation)
* PIK3CD group -> Phosphatidylinositol-3,4,5-trisphosphate
* Phosphatidylinositol-3,4,5-trisphosphate -> AKT3/AKT2
* AKT3/AKT2 -> MTOR (indirect effect)
* MTOR -> RPS6KB2/RPS6KB1
* ERBB2 -> SHC1 group; PIK3CD group
* PTEN -| Phosphatidylinositol-3,4,5-trisphosphate (dephosphorylation)
* PGR => WNT1; TNFSF11
* IGF1 -> IGF1R
* IGF1R -> SHC1 group; PIK3CD group
* EGF -> EGFR
* EGFR -> SHC1 group; PIK3CD group
* TP53 -/- CDKN1A; GADD45B/GADD45A; BAX; BAK1; DDB2; POLK
* the complex of CDK4/CDK6 + CCND1 phosphorylates RB1
* RB1 -+- E2F1/E2F2/E2F3
* JAG1 -> NOTCH2/NOTCH3/NOTCH4
* NOTCH2/NOTCH3/NOTCH4 => ERBB2; HES1; HEY1/HEYL/HEY2; FLT4
* HES1 => CCND1; CDKN1A; MYC; NFKB2; ERBB2
* HEY1/HEYL/HEY2 => CCND1; CDKN1A; MYC; NFKB2; ERBB2
* KIT -> SHC1 group; PIK3CD group
* DLL4/DLL3/DLL1 -> NOTCH2/NOTCH3/NOTCH4
* WNT2B group (WNT2B, WNT2, WNT3A, WNT3, WNT5A, WNT5B, WNT7A, WNT8A, WNT8B, WNT9A, WNT9B, WNT10B, WNT10A, WNT11, WNT16, WNT1) -> the complex of LRP5/LRP6 + FZD1 group (FZD1, FZD7, FZD2, FZD3, FZD4, FZD6, FZD9, FZD10)
* FZD1 group -> DVL3/DVL2/DVL1
* DVL3/DVL2/DVL1 -| GSK3B
* GSK3B -| CTNNB1 (phosphorylation)
* GSK3B --- AXIN1/AXIN2
* AXIN1/AXIN2 --- APC
* CTNNB1 --- CSNK1A1
* CTNNB1 -> TCF7 group (TCF7, TCF7L1, TCF7L2, LEF1)
* TCF7 group => MYC; CCND1

[Genes]
* ESR1 (102969728): estrogen receptor 1 [K08550]
* ESR2 (102972623): estrogen receptor 2 [K08551]
* NCOA1 (102950417): nuclear receptor coactivator 1 [K09101; EC 2.3.1.48]
* NCOA3 (102961259): nuclear receptor coactivator 3 [K11256; EC 2.3.1.48]
* FOS (102952769): Fos proto-oncogene, AP-1 transcription factor subunit [K04379]
* JUN (102958666): Jun proto-oncogene, AP-1 transcription factor subunit [K04448]
* SP1 (102955984): Sp1 transcription factor [K04684]
* CCND1 (102959906): cyclin D1 [K04503]
* MYC (102954147): v-myc avian myelocytomatosis viral oncogene homolog [K04377]
* PGR (102971231): progesterone receptor [K08556]
* WNT1 (102962277): Wnt family member 1 [K03209]
* TNFSF11 (102954463): tumor necrosis factor superfamily member 11 [K05473]
* ERBB2 (102961961): erb-b2 receptor tyrosine kinase 2 [K05083; EC 2.7.10.1]
* FGF1 (102967663): fibroblast growth factor 1 [K18496]
* FGF2 (102969772): fibroblast growth factor 2 [K18497]
* FGF9 (102970275): fibroblast growth factor 9 [K04358]
* FGF5 (102949835): fibroblast growth factor 5 [K04358]
* FGF22 (102971941): fibroblast growth factor 22 [K04358]
* FGF18 (102964398): fibroblast growth factor 18 [K04358]
* FGF8 (102959014): fibroblast growth factor 8 [K04358]
* FGF7 (102956185): fibroblast growth factor 7 [K04358]
* FGF17 (102970087): fibroblast growth factor 17 [K04358]
* FGF20 (102957299): fibroblast growth factor 20 [K04358]
* FGF10 (102970576): fibroblast growth factor 10 [K04358]
* FGF6 (102969970): fibroblast growth factor 6 [K04358]
* FGF19 (102966317): fibroblast growth factor 19 [K22603]
* FGF21 (102963142): fibroblast growth factor 21 [K22429]
* FGF23 (102958480): fibroblast growth factor 23 [K22428]
* FGFR1 (102972346): fibroblast growth factor receptor 1 [K04362; EC 2.7.10.1]
* IGF1 (102962543): insulin like growth factor 1 [K05459]
* IGF1R (102949680): insulin like growth factor 1 receptor [K05087; EC 2.7.10.1]
* EGF (102959656): epidermal growth factor [K04357]
* EGFR (102967370): epidermal growth factor receptor [K04361; EC 2.7.10.1]
* KIT (102960767): KIT proto-oncogene receptor tyrosine kinase [K05091; EC 2.7.10.1]
* SHC1 (102949026): SHC adaptor protein 1 [K06279]
* SHC2 (102954336): SHC adaptor protein 2 [K17447]
* SHC3 (102965813): SHC adaptor protein 3 [K17448]
* SHC4 (102955115): SHC adaptor protein 4 [K17449]
* GRB2 (102970459): growth factor receptor bound protein 2 [K04364]
* SOS1 (102949403): SOS Ras/Rac guanine nucleotide exchange factor 1 [K03099]
* SOS2 (102950748): SOS Ras/Rho guanine nucleotide exchange factor 2 [K03099]
* HRAS (102952119): HRas proto-oncogene, GTPase [K02833]
* KRAS (102957350): KRAS proto-oncogene, GTPase [K07827]
* NRAS (102952980): neuroblastoma RAS viral oncogene homolog [K07828]
* ARAF (102956086): A-Raf proto-oncogene, serine/threonine kinase [K08845; EC 2.7.11.1]
* BRAF (102951082): B-Raf proto-oncogene, serine/threonine kinase [K04365; EC 2.7.11.1]
* RAF1 (102955852): Raf-1 proto-oncogene, serine/threonine kinase [K04366; EC 2.7.11.1]
* MAP2K1 (102969757): mitogen-activated protein kinase kinase 1 [K04368; EC 2.7.12.2]
* MAP2K2 (102956808): mitogen-activated protein kinase kinase 2 [K04369; EC 2.7.12.2]
* MAPK1 (102964841): mitogen-activated protein kinase 1 [K04371; EC 2.7.11.24]
* MAPK3 (102960964): mitogen-activated protein kinase 3 [K04371; EC 2.7.11.24]
* PIK3CD (102953082): phosphatidylinositol-4,5-bisphosphate 3-kinase catalytic subunit delta [K00922; EC 2.7.1.153]
* PIK3CA (102965070): phosphatidylinositol-4,5-bisphosphate 3-kinase catalytic subunit alpha [K00922; EC 2.7.1.153]
* PIK3CB (102972487): phosphatidylinositol-4,5-bisphosphate 3-kinase catalytic subunit beta [K00922; EC 2.7.1.153]
* PIK3R3 (102949853): phosphoinositide-3-kinase regulatory subunit 3 [K02649]
* PIK3R1 (102952993): phosphoinositide-3-kinase regulatory subunit 1 [K02649]
* PIK3R2 (102967709): phosphoinositide-3-kinase regulatory subunit 2 [K02649]
* PTEN (102972446): phosphatase and tensin homolog [K01110; EC 3.1.3.16, 3.1.3.48, 3.1.3.67]
* AKT3 (102952603): AKT serine/threonine kinase 3 [K04456; EC 2.7.11.1]
* AKT2 (102954757): AKT serine/threonine kinase 2 [K04456; EC 2.7.11.1]
* MTOR (102967196): mechanistic target of rapamycin [K07203; EC 2.7.11.1]
* RPS6KB2 (102950850): ribosomal protein S6 kinase B2 [K04688; EC 2.7.11.1]
* RPS6KB1 (102960736): ribosomal protein S6 kinase B1 [K04688; EC 2.7.11.1]
* JAG1 (102963021): jagged 1 [K06052]
* DLL4 (102961766): delta like canonical Notch ligand 4 [K06051]
* DLL3 (102952034): delta like canonical Notch ligand 3 [K06051]
* DLL1 (102951103): delta like canonical Notch ligand 1 [K06051]
* NOTCH2 (102961729): notch 2 [K20994]
* NOTCH3 (102953716): notch 3 [K20995]
* NOTCH4 (102970846): notch 4 [K20996]
* HES1 (102955935): hes family bHLH transcription factor 1 [K06054]
* HEY1 (102959515): hes related family bHLH transcription factor with YRPW motif 1 [K09091]
* HEYL (102965569): hes related family bHLH transcription factor with YRPW motif-like [K09091]
* HEY2 (102962900): hes related family bHLH transcription factor with YRPW motif 2 [K09091]
* FLT4 (102960922): fms related tyrosine kinase 4 [K05097; EC 2.7.10.1]
* CDKN1A (102964051): cyclin dependent kinase inhibitor 1A [K06625]
* NFKB2 (102960153): nuclear factor kappa B subunit 2 [K04469]
* WNT2B (102963336): Wnt family member 2B [K00182]
* WNT2 (102954954): Wnt family member 2 [K00182]
* WNT3A (102950040): Wnt family member 3A [K00312]
* WNT3 (102962551): Wnt family member 3 [K00312]
* WNT5A (102965201): Wnt family member 5A [K00444]
* WNT5B (102958778): Wnt family member 5B [K00444]
* WNT7A (102972888): Wnt family member 7A [K00572]
* WNT8A (102966525): Wnt family member 8A [K00714]
* WNT8B (102956179): Wnt family member 8B [K00714]
* WNT9A (102950323): Wnt family member 9A [K01064]
* WNT9B (102962257): Wnt family member 9B [K01064]
* WNT10B (102961987): Wnt family member 10B [K01357]
* WNT10A (102956294): Wnt family member 10A [K01357]
* WNT11 (102971675): Wnt family member 11 [K01384]
* WNT16 (102959880): Wnt family member 16 [K01558]
* FZD1 (102968815): frizzled class receptor 1 [K02432]
* FZD7 (102948653): frizzled class receptor 7 [K02432]
* FZD2 (102962395): frizzled class receptor 2 [K02235]
* FZD3 (102961371): frizzled class receptor 3 [K02329]
* FZD4 (102952336): frizzled class receptor 4 [K02354]
* FZD6 (102953646): frizzled class receptor 6 [K02376]
* FZD9 (102970273): frizzled class receptor 9 [K02842]
* FZD10 (102953438): frizzled class receptor 10 [K02842]
* LRP5 (102968327): LDL receptor related protein 5 [K03068]
* LRP6 (102968142): LDL receptor related protein 6 [K03068]
* DVL3 (102954084): dishevelled segment polarity protein 3 [K02353]
* DVL2 (102967723): dishevelled segment polarity protein 2 [K02353]
* DVL1 (102957003): dishevelled segment polarity protein 1 [K02353]
* GSK3B (102961382): glycogen synthase kinase 3 beta [K03083; EC 2.7.11.26]
* AXIN1 (102951323): axin 1 [K02157]
* AXIN2 (102967280): axin 2 [K04385]
* APC (102948725): APC, WNT signaling pathway regulator [K02085]
* CTNNB1 (102959570): catenin beta 1 [K02105]
* CSNK1A1 (102949834): casein kinase 1 alpha 1 [K08957; EC 2.7.11.1]
* TCF7 (102957988): transcription factor 7 (T-cell specific, HMG-box) [K02620]
* TCF7L1 (102958078): transcription factor 7 like 1 [K04490]
* TCF7L2 (102961321): transcription factor 7 like 2 [K04491]
* LEF1 (102970026): lymphoid enhancer binding factor 1 [K04492]
* TP53 (102962571): tumor protein p53 [K04451]
* GADD45B (102964763): growth arrest and DNA damage inducible beta [K04402]
* GADD45A (102951885): growth arrest and DNA damage inducible alpha [K04402]
* BAX (102949153): BCL2 associated X, apoptosis regulator [K02159]
* BAK1 (102970767): BCL2 antagonist/killer 1 [K14021]
* DDB2 (102961097): damage specific DNA binding protein 2 [K10140]
* POLK (102962803): DNA polymerase kappa [K03511; EC 2.7.7.7]
* CDK4 (102970281): cyclin dependent kinase 4 [K02089; EC 2.7.11.22]
* CDK6 (102967948): cyclin dependent kinase 6 [K02091; EC 2.7.11.22]
* RB1 (102952365): RB transcriptional corepressor 1 [K06618]
* E2F1 (102963506): E2F transcription factor 1 [K17454]
* E2F2 (102952251): E2F transcription factor 2 [K09389]
* E2F3 (102948948): E2F transcription factor 3 [K06620]
* BRCA1 (102966376): BRCA1, DNA repair associated [K10605; EC 2.3.2.27]
* BRCA2 (102965865): BRCA2, DNA repair associated [K08775]

[Compounds on the reference map, across all species]
Progesterone; Estradiol-17beta; Phosphatidylinositol-3,4,5-trisphosphate

[Related pathways]
* Homologous recombination; MAPK signaling pathway; Cell cycle; p53 signaling pathway; PI3K-Akt signaling pathway; Wnt signaling pathway; Notch signaling pathway; Estrogen signaling pathway
